Photosynthesis > photophosphorylation > photosystem II > assembly > HCF244-OHP assembly factor complex > scaffold component HCF244
Oryza sativa Kitaake, MapMan bin assignment (PLAZA 5.0)

Identifier: 1.1.1.3.7.1
Parent bin: Photosynthesis > photophosphorylation > photosystem II > assembly > HCF244-OHP assembly factor complex

Genes assigned to this bin (1):
- OsKitaake08g244900
